A KEGG organism pathway
Organism: Mesorhizobium japonicum MAFF 303099 (Prokaryotes > Bacteria > Alphaproteobacteria > Mesorhizobium)
Derived from the reference map by orthology, which does not show that the pathway is active here.

## Genes
* mll0827: transcription repair coupling factor [K03723; EC 5.6.2.4]
* mlr0750: excinuclease ABC subunit A [K03701]
* mlr2631: excinuclease ABC subunit B [K03702]
* mlr7912: excinuclease ABC subunit C [K03703]
* mlr1503: DNA helicase II [K03657; EC 5.6.2.4]
* mlr7946: ATP-dependent DNA helicase [K03657; EC 5.6.2.4]
* mlr3298: DNA polymerase I [K02335; EC 2.7.7.7]
* mll1539: DNA ligase [K01972; EC 6.5.1.2]

This pathway is Nucleotide excision repair - Mesorhizobium japonicum MAFF 303099.
KEGG pathway mlo03420
Class: Genetic Information Processing > Replication and repair

Nucleotide excision repair (NER) is a mechanism to recognize and repair bulky DNA damage caused by compounds, environmental carcinogens, and exposure to UV-light. In humans hereditary defects in the NER pathway are linked to at least three diseases: xeroderma pigmentosum (XP), Cockayne syndrome (CS), and trichothiodystrophy (TTD). The repair of damaged DNA involves at least 30 polypeptides within two different sub-pathways of NER known as transcription-coupled repair (TCR-NER) and global genome repair (GGR-NER). TCR refers to the expedited repair of lesions located in the actively transcribed strand of genes by RNA polymerase II (RNAP II). In GGR-NER the first step of damage recognition involves XPC-hHR23B complex together with XPE complex (in prokaryotes, uvrAB complex). The following steps of GGR-NER and TCR-NER are similar.
